Glycerophospholipid metabolism in Belnapia rosea CGMCC 1 10758
Subsystem of EMBL GEMs Belnapia rosea CGMCC 1 10758, a genome-scale metabolic model of Belnapia rosea CGMCC 1 10758. It holds 128 reactions and 22 genes.
The model file names no subsystems; reactions are grouped by the subsystem or pathway that their identifiers have in BiGG, VMH, KEGG or MetaCyc, so a group may be only a fragment of its pathway.

- Dodecanoyl-ACP (n-C12:0ACP) + H+ + Phosphate -> Acyl carrier protein + Dodecanoly-phosphate (n-C12:0) in the cytosol. Acyl-(acyl carrier protein):phosphate acyltransferase (C12:0), encoded by WP_090560731.1 or (WP_043338033.1 and WP_090560731.1).
- Dodecanoly-phosphate (n-C12:0) + Glycerol 3-phosphate -> 1-dodecanoyl-sn-glycerol 3-phosphate + H+ + Phosphate in the cytosol. Acyl-phosphate:glycerol-3-phosphate acyltransferase (C12:0), encoded by WP_090562000.1.
- 1-dodecanoyl-sn-glycerol 3-phosphate + Dodecanoyl-ACP (n-C12:0ACP) -> Acyl carrier protein + 1,2-didodecanoyl-sn-glycerol 3-phosphate in the cytosol. 1-tetradecanoyl-sn-glycerol 3-phosphate O-acyltransferase (n-C12:0) (EC 2.3.1.51), encoded by WP_090564082.1.
- CTP + H+ + 1,2-didodecanoyl-sn-glycerol 3-phosphate -> CDP-1,2-didodecanoylglycerol + Diphosphate in the cytosol. CDP-diacylglycerol synthetase (n-C12:0) (EC 2.7.7.41), encoded by WP_090562150.1.
- CDP-1,2-didodecanoylglycerol + Glycerol 3-phosphate -> CMP + H+ + Phosphatidylglycerophosphate (didodecanoyl, n-C12:0) in the cytosol. Phosphatidylglycerol synthase (n-C12:0) (EC 2.7.8.5), encoded by WP_090566522.1 or WP_090569046.1.
- H2O + Phosphatidylglycerophosphate (didodecanoyl, n-C12:0) -> Phosphatidylglycerol (didodecanoyl, n-C12:0) + Phosphate in the cytosol. Phosphatidylglycerol phosphate phosphatase (n-C14:0) (EC 3.1.3.27), encoded by WP_090560714.1.
- H2O + 1,2-didodecanoyl-sn-glycerol 3-phosphate -> 1,2-Diacyl-sn-glycerol (didodecanoyl, n-C12:0) + Phosphate in the cytosol. Phosphatidate phosphatase (n-C12:0), no gene assigned.
- 1,2-Diacyl-sn-glycerol (didodecanoyl, n-C12:0) + ATP -> ADP + H+ + 1,2-didodecanoyl-sn-glycerol 3-phosphate in the cytosol. Diacylglycerol kinase (n-C12:0), encoded by WP_090567045.1.
- Dodecanoly-phosphate (n-C12:0) + H2O -> Dodecanoate (n-C12:0) + 2 H+ + Phosphate in the cytosol. Acylphosphatase (C12:0), encoded by WP_090563362.1.
- 2-Acyl-sn-glycero-3-phosphoethanolamine (n-C12:0) + ATP + Dodecanoate (n-C12:0) -> AMP + Phosphatidylethanolamine (didodecanoyl, n-C12:0) + Diphosphate in the cytosol. 2-acyl-glycerophospho-ethanolamine acyltransferase (n-C12:0), encoded by WP_090562500.1 or WP_090566235.1.
- H+ + Myristoyl-ACP (n-C14:0ACP) + Phosphate -> Acyl carrier protein + Tetradecanoyl-phosphate (n-C14:0) in the cytosol. Acyl-(acyl carrier protein):phosphate acyltransferase (C14:0), encoded by WP_090560731.1 or (WP_043338033.1 and WP_090560731.1).
- Glycerol 3-phosphate + Tetradecanoyl-phosphate (n-C14:0) -> 1-tetradecanoyl-sn-glycerol 3-phosphate + H+ + Phosphate in the cytosol. Acyl-phosphate:glycerol-3-phosphate acyltransferase (C14:0), encoded by WP_090562000.1.
- 1-tetradecanoyl-sn-glycerol 3-phosphate + Myristoyl-ACP (n-C14:0ACP) -> Acyl carrier protein + 1,2-ditetradecanoyl-sn-glycerol 3-phosphate in the cytosol. 1-tetradecanoyl-sn-glycerol 3-phosphate O-acyltransferase (n-C14:0) (EC 2.3.1.51), encoded by WP_090564082.1.
- CTP + H+ + 1,2-ditetradecanoyl-sn-glycerol 3-phosphate -> CDP-1,2-ditetradecanoylglycerol + Diphosphate in the cytosol. CDP-diacylglycerol synthetase (n-C14:0) (EC 2.7.7.41), no gene assigned.
- CDP-1,2-ditetradecanoylglycerol + Glycerol 3-phosphate -> CMP + H+ + Phosphatidylglycerophosphate (ditetradecanoyl, n-C14:0) in the cytosol. Phosphatidylglycerol synthase (n-C14:0), encoded by WP_090566522.1 or WP_090569046.1.
- H2O + Phosphatidylglycerophosphate (ditetradecanoyl, n-C14:0) -> Phosphatidylglycerol (ditetradecanoyl, n-C14:0) + Phosphate in the cytosol. Phosphatidylglycerol phosphate phosphatase (n-C14:0), encoded by WP_090560714.1.
- H2O + 1,2-ditetradecanoyl-sn-glycerol 3-phosphate -> 1,2-Diacyl-sn-glycerol (ditetradecanoyl, n-C14:0) + Phosphate in the cytosol. Phosphatidate phosphatase (n-C14:0), no gene assigned.
- 1,2-Diacyl-sn-glycerol (ditetradecanoyl, n-C14:0) + ATP -> ADP + H+ + 1,2-ditetradecanoyl-sn-glycerol 3-phosphate in the cytosol. Diacylglycerol kinase (n-C14:0), encoded by WP_090567045.1.
- H2O + Tetradecanoyl-phosphate (n-C14:0) -> 2 H+ + Phosphate + Tetradecanoate (n-C14:0) in the cytosol. Acylphosphatase (C14:0), encoded by WP_090563362.1.
- 2-Acyl-sn-glycero-3-phosphoethanolamine (n-C14:0) + ATP + Tetradecanoate (n-C14:0) -> AMP + Phosphatidylethanolamine (ditetradecanoyl, n-C14:0) + Diphosphate in the cytosol. 2-acyl-glycerophospho-ethanolamine acyltransferase (n-C14:0), encoded by WP_090562500.1 or WP_090566235.1.
- H+ + Phosphate + Cis-tetradec-7-enoyl-[acyl-carrier protein] (n-C14:1) -> Acyl carrier protein + Tetradecanoyl-phosphate (n-C14:1) in the cytosol. Acyl-(acyl carrier protein):phosphate acyltransferase (C14:1), encoded by WP_090560731.1 or (WP_043338033.1 and WP_090560731.1).
- Glycerol 3-phosphate + Tetradecanoyl-phosphate (n-C14:1) -> 1-tetradec-7-enoyl-sn-glycerol 3-phosphate + H+ + Phosphate in the cytosol. Acyl-phosphate:glycerol-3-phosphate acyltransferase (C14:1), encoded by WP_090562000.1.
- 1-tetradec-7-enoyl-sn-glycerol 3-phosphate + Cis-tetradec-7-enoyl-[acyl-carrier protein] (n-C14:1) -> Acyl carrier protein + 1,2-ditetradec-7-enoyl-sn-glycerol 3-phosphate in the cytosol. 1-tetradec-7-enoyl-sn-glycerol 3-phosphate O-acyltransferase (n-C14:1) (EC 2.3.1.51), encoded by WP_090564082.1.
- CTP + H+ + 1,2-ditetradec-7-enoyl-sn-glycerol 3-phosphate -> CDP-1,2-ditetradec-7-enoylglycerol + Diphosphate in the cytosol. CDP-diacylglycerol synthetase (n-C14:1) (EC 2.7.7.41), no gene assigned.
- CDP-1,2-ditetradec-7-enoylglycerol + Glycerol 3-phosphate -> CMP + H+ + Phosphatidylglycerophosphate (ditetradec-7-enoyl, n-C14:1) in the cytosol. Phosphatidylglycerol synthase (n-C14:1), encoded by WP_090566522.1 or WP_090569046.1.
- H2O + Phosphatidylglycerophosphate (ditetradec-7-enoyl, n-C14:1) -> Phosphatidylglycerol (ditetradec-7-enoyl, n-C14:1) + Phosphate in the cytosol. Phosphatidylglycerol phosphate phosphatase (n-C14:1), encoded by WP_090560714.1.
- H2O + 1,2-ditetradec-7-enoyl-sn-glycerol 3-phosphate -> 1,2-Diacyl-sn-glycerol (ditetradec-7-enoyl, n-C14:1) + Phosphate in the cytosol. Phosphatidate phosphatase (n-C14:1), no gene assigned.
- 1,2-Diacyl-sn-glycerol (ditetradec-7-enoyl, n-C14:1) + ATP -> ADP + H+ + 1,2-ditetradec-7-enoyl-sn-glycerol 3-phosphate in the cytosol. Diacylglycerol kinase (n-C14:1), encoded by WP_090567045.1.
- H2O + Tetradecanoyl-phosphate (n-C14:1) -> 2 H+ + Phosphate + Tetradecenoate (n-C14:1) in the cytosol. Acylphosphatase (C14:1), encoded by WP_090563362.1.
- 2-Acyl-sn-glycero-3-phosphoethanolamine (n-C14:1) + ATP + Tetradecenoate (n-C14:1) -> AMP + Phosphatidylethanolamine (ditetradec-7-enoyl, n-C14:1) + Diphosphate in the cytosol. 2-acyl-glycerophospho-ethanolamine acyltransferase (n-C14:1), encoded by WP_090562500.1 or WP_090566235.1.
- H+ + Palmitoyl-ACP (n-C16:0ACP) + Phosphate -> Acyl carrier protein + Hexadecanoyl-phosphate (n-C16:0) in the cytosol. Acyl-(acyl carrier protein):phosphate acyltransferase (C16:0), encoded by WP_090560731.1 or (WP_043338033.1 and WP_090560731.1).
- Glycerol 3-phosphate + Hexadecanoyl-phosphate (n-C16:0) -> 1-hexadecanoyl-sn-glycerol 3-phosphate + H+ + Phosphate in the cytosol. Acyl-phosphate:glycerol-3-phosphate acyltransferase (C16:0), encoded by WP_090562000.1.
- 1-hexadecanoyl-sn-glycerol 3-phosphate + Palmitoyl-ACP (n-C16:0ACP) -> Acyl carrier protein + 1,2-dihexadecanoyl-sn-glycerol 3-phosphate in the cytosol. 1-hexadecanoyl-sn-glycerol 3-phosphate O-acyltransferase (n-C16:0) (EC 2.3.1.51), encoded by WP_090564082.1.
- CTP + H+ + 1,2-dihexadecanoyl-sn-glycerol 3-phosphate -> CDP-1,2-dihexadecanoylglycerol + Diphosphate in the cytosol. CDP-diacylglycerol synthetase (n-C16:0) (EC 2.7.7.41), encoded by WP_090562150.1.
- CDP-1,2-dihexadecanoylglycerol + Glycerol 3-phosphate -> CMP + H+ + Phosphatidylglycerophosphate (dihexadecanoyl, n-C16:0) in the cytosol. Phosphatidylglycerol synthase (n-C16:0) (EC 2.7.8.5), encoded by WP_090566522.1 or WP_090569046.1.
- H2O + Phosphatidylglycerophosphate (dihexadecanoyl, n-C16:0) -> Phosphatidylglycerol (dihexadecanoyl, n-C16:0) + Phosphate in the cytosol. Phosphatidylglycerol phosphate phosphatase (n-C16:0) (EC 3.1.3.27), encoded by WP_090560714.1.
- CDP-1,2-dihexadecanoylglycerol + L-Serine -> CMP + H+ + Phosphatidylserine (dihexadecanoyl, n-C16:0) in the cytosol. Phosphatidylserine syntase (n-C16:0) (EC 2.7.8.8), encoded by WP_090568686.1.
- H+ + Phosphatidylserine (dihexadecanoyl, n-C16:0) -> CO2 + Phosphatidylethanolamine (dihexadecanoyl, n-C16:0) in the cytosol. Phosphatidylserine decarboxylase (n-C16:0) (EC 4.1.1.65), encoded by WP_090568531.1.
- H2O + 1,2-dihexadecanoyl-sn-glycerol 3-phosphate -> 1,2-Diacyl-sn-glycerol (dihexadecanoyl, n-C16:0) + Phosphate in the cytosol. Phosphatidate phosphatase (n-C16:0) (EC 3.1.3.4), no gene assigned.
- 1,2-Diacyl-sn-glycerol (dihexadecanoyl, n-C16:0) + ATP -> ADP + H+ + 1,2-dihexadecanoyl-sn-glycerol 3-phosphate in the cytosol. Diacylglycerol kinase (n-C16:0) (EC 2.7.1.107), encoded by WP_090567045.1.
- H2O + Hexadecanoyl-phosphate (n-C16:0) -> 2 H+ + Hexadecanoate (n-C16:0) + Phosphate in the cytosol. Acylphosphatase (C16:0), encoded by WP_090563362.1.
- 2-Acyl-sn-glycero-3-phosphoethanolamine (n-C16:0) + ATP + Hexadecanoate (n-C16:0) -> AMP + Phosphatidylethanolamine (dihexadecanoyl, n-C16:0) + Diphosphate in the cytosol. 2-acyl-glycerophospho-ethanolamine acyltransferase (n-C16:0) (EC 2.3.1.40), encoded by WP_090562500.1 or WP_090566235.1.
- H+ + Cis-hexadec-9-enoyl-[acyl-carrier protein] (n-C16:1) + Phosphate -> Acyl carrier protein + Hexadecanoyl-phosphate (n-C16:1) in the cytosol. Acyl-(acyl carrier protein):phosphate acyltransferase (C16:1), encoded by WP_090560731.1 or (WP_043338033.1 and WP_090560731.1).
- Glycerol 3-phosphate + Hexadecanoyl-phosphate (n-C16:1) -> 1-hexadec-9-enoyl-sn-glycerol 3-phosphate + H+ + Phosphate in the cytosol. Acyl-phosphate:glycerol-3-phosphate acyltransferase (C16:1), encoded by WP_090562000.1.
- 1-hexadec-9-enoyl-sn-glycerol 3-phosphate + Cis-hexadec-9-enoyl-[acyl-carrier protein] (n-C16:1) -> Acyl carrier protein + 1,2-dihexadec-9-enoyl-sn-glycerol 3-phosphate in the cytosol. 1-hexadec-7-enoyl-sn-glycerol 3-phosphate O-acyltransferase (n-C16:1) (EC 2.3.1.51), encoded by WP_090564082.1.
- CTP + H+ + 1,2-dihexadec-9-enoyl-sn-glycerol 3-phosphate -> CDP-1,2-dihexadec-9-enoylglycerol + Diphosphate in the cytosol. CDP-diacylglycerol synthetase (n-C16:1) (EC 2.7.7.41), encoded by WP_090562150.1.
- CDP-1,2-dihexadec-9-enoylglycerol + Glycerol 3-phosphate -> CMP + H+ + Phosphatidylglycerophosphate (dihexadec-9-enoyl, n-C16:1) in the cytosol. Phosphatidylglycerol synthase (n-C16:1) (EC 2.7.8.5), encoded by WP_090566522.1 or WP_090569046.1.
- H2O + Phosphatidylglycerophosphate (dihexadec-9-enoyl, n-C16:1) -> Phosphatidylglycerol (dihexadec-9-enoyl, n-C16:1) + Phosphate in the cytosol. Phosphatidylglycerol phosphate phosphatase (n-C16:1) (EC 3.1.3.27), encoded by WP_090560714.1.
- H2O + 1,2-dihexadec-9-enoyl-sn-glycerol 3-phosphate -> 1,2-Diacyl-sn-glycerol (dihexadec-9-enoyl, n-C16:1) + Phosphate in the cytosol. Phosphatidate phosphatase (n-C16:1), no gene assigned.
- 1,2-Diacyl-sn-glycerol (dihexadec-9-enoyl, n-C16:1) + ATP -> ADP + H+ + 1,2-dihexadec-9-enoyl-sn-glycerol 3-phosphate in the cytosol. Diacylglycerol kinase (n-C16:1), encoded by WP_090567045.1.
- H2O + Hexadecanoyl-phosphate (n-C16:1) -> 2 H+ + Hexadecenoate (n-C16:1) + Phosphate in the cytosol. Acylphosphatase (C16:1), encoded by WP_090563362.1.
- 2-Acyl-sn-glycero-3-phosphoethanolamine (n-C16:1) + ATP + Hexadecenoate (n-C16:1) -> AMP + Phosphatidylethanolamine (dihexadec-9enoyl, n-C16:1) + Diphosphate in the cytosol. 2-acyl-glycerophospho-ethanolamine acyltransferase (n-C16:1), encoded by WP_090562500.1 or WP_090566235.1.
- H+ + Octadecanoyl-ACP (n-C18:0ACP) + Phosphate -> Acyl carrier protein + Octadecanoyl-phosphate (n-C18:0) in the cytosol. Acyl-(acyl carrier protein):phosphate acyltransferase (C18:0), encoded by WP_090560731.1 or (WP_043338033.1 and WP_090560731.1).
- Glycerol 3-phosphate + Octadecanoyl-phosphate (n-C18:0) -> 1-octadecanoyl-sn-glycerol 3-phosphate + H+ + Phosphate in the cytosol. Acyl-phosphate:glycerol-3-phosphate acyltransferase (C18:0), encoded by WP_090562000.1.
- 1-octadecanoyl-sn-glycerol 3-phosphate + Octadecanoyl-ACP (n-C18:0ACP) -> Acyl carrier protein + 1,2-dioctadecanoyl-sn-glycerol 3-phosphate in the cytosol. 1-octadecanoyl-sn-glycerol 3-phosphate O-acyltransferase (n-C18:0) (EC 2.3.1.51), encoded by WP_090564082.1.
- CTP + H+ + 1,2-dioctadecanoyl-sn-glycerol 3-phosphate -> CDP-1,2-dioctadecanoylglycerol + Diphosphate in the cytosol. CDP-diacylglycerol synthetase (n-C18:0) (EC 2.7.7.41), encoded by WP_090562150.1.
- CDP-1,2-dioctadecanoylglycerol + Glycerol 3-phosphate -> CMP + H+ + Phosphatidylglycerophosphate (dioctadecanoyl, n-C18:0) in the cytosol. Phosphatidylglycerol synthase (n-C18:0) (EC 2.7.8.5), encoded by WP_090566522.1 or WP_090569046.1.
- H2O + Phosphatidylglycerophosphate (dioctadecanoyl, n-C18:0) -> Phosphatidylglycerol (dioctadecanoyl, n-C18:0) + Phosphate in the cytosol. Phosphatidylglycerol phosphate phosphatase (n-C18:0) (EC 3.1.3.27), encoded by WP_090560714.1.
- CDP-1,2-dioctadecanoylglycerol + L-Serine -> CMP + H+ + Phosphatidylserine (dioctadecanoyl, n-C18:0) in the cytosol. Phosphatidylserine syntase (n-C18:0) (EC 2.7.8.8), encoded by WP_090568686.1.
- H+ + Phosphatidylserine (dioctadecanoyl, n-C18:0) -> CO2 + Phosphatidylethanolamine (dioctadecanoyl, n-C18:0) in the cytosol. Phosphatidylserine decarboxylase (n-C18:0) (EC 4.1.1.65), encoded by WP_090568531.1.
- H2O + 1,2-dioctadecanoyl-sn-glycerol 3-phosphate -> 1,2-Diacyl-sn-glycerol (dioctadecanoyl, n-C18:0) + Phosphate in the cytosol. Phosphatidate phosphatase (n-C18:0), no gene assigned.
- 1,2-Diacyl-sn-glycerol (dioctadecanoyl, n-C18:0) + ATP -> ADP + H+ + 1,2-dioctadecanoyl-sn-glycerol 3-phosphate in the cytosol. Diacylglycerol kinase (n-C18:0), encoded by WP_090567045.1.
- H2O + Octadecanoyl-phosphate (n-C18:0) -> 2 H+ + Octadecanoate (n-C18:0) + Phosphate in the cytosol. Acylphosphatase (C18:0), encoded by WP_090563362.1.
- 2-Acyl-sn-glycero-3-phosphoethanolamine (n-C18:0) + ATP + Octadecanoate (n-C18:0) -> AMP + Phosphatidylethanolamine (dioctadecanoyl, n-C18:0) + Diphosphate in the cytosol. 2-acyl-glycerophospho-ethanolamine acyltransferase (n-C18:0) (EC 2.3.1.40), encoded by WP_090562500.1 or WP_090566235.1.
- H+ + Cis-octadec-11-enoyl-[acyl-carrier protein] (n-C18:1) + Phosphate -> Acyl carrier protein + Octadecanoyl-phosphate (n-C18:1) in the cytosol. Acyl-(acyl carrier protein):phosphate acyltransferase (C18:1), encoded by WP_090560731.1 or (WP_043338033.1 and WP_090560731.1).
- Glycerol 3-phosphate + Octadecanoyl-phosphate (n-C18:1) -> 1-octadec-11-enoyl-sn-glycerol 3-phosphate + H+ + Phosphate in the cytosol. Acyl-phosphate:glycerol-3-phosphate acyltransferase (C18:1), encoded by WP_090562000.1.
- 1-octadec-11-enoyl-sn-glycerol 3-phosphate + Cis-octadec-11-enoyl-[acyl-carrier protein] (n-C18:1) -> Acyl carrier protein + 1,2-dioctadec-11-enoyl-sn-glycerol 3-phosphate in the cytosol. 1-octadec-7-enoyl-sn-glycerol 3-phosphate O-acyltransferase (n-C18:1) (EC 2.3.1.51), encoded by WP_090564082.1.
- CTP + H+ + 1,2-dioctadec-11-enoyl-sn-glycerol 3-phosphate -> CDP-1,2-dioctadec-11-enoylglycerol + Diphosphate in the cytosol. CDP-diacylglycerol synthetase (n-C18:1) (EC 2.7.7.41), encoded by WP_090562150.1.
- CDP-1,2-dioctadec-11-enoylglycerol + Glycerol 3-phosphate -> CMP + H+ + Phosphatidylglycerophosphate (dioctadec-11-enoyl, n-C18:1) in the cytosol. Phosphatidylglycerol synthase (n-C18:1) (EC 2.7.8.5), encoded by WP_090566522.1 or WP_090569046.1.
- H2O + Phosphatidylglycerophosphate (dioctadec-11-enoyl, n-C18:1) -> Phosphatidylglycerol (dioctadec-11-enoyl, n-C18:1) + Phosphate in the cytosol. Phosphatidylglycerol phosphate phosphatase (n-C18:1) (EC 3.1.3.27), encoded by WP_090560714.1.
- H2O + 1,2-dioctadec-11-enoyl-sn-glycerol 3-phosphate -> 1,2-Diacyl-sn-glycerol (dioctadec-11-enoyl, n-C18:1) + Phosphate in the cytosol. Phosphatidate phosphatase (n-C18:1), no gene assigned.
- 1,2-Diacyl-sn-glycerol (dioctadec-11-enoyl, n-C18:1) + ATP -> ADP + H+ + 1,2-dioctadec-11-enoyl-sn-glycerol 3-phosphate in the cytosol. Diacylglycerol kinase (n-C18:1), encoded by WP_090567045.1.
- H2O + Octadecanoyl-phosphate (n-C18:1) -> 2 H+ + Octadecenoate (n-C18:1) + Phosphate in the cytosol. Acylphosphatase (C18:1), encoded by WP_090563362.1.
- 2-Acyl-sn-glycero-3-phosphoethanolamine (n-C18:1) + ATP + Octadecenoate (n-C18:1) -> AMP + Phosphatidylethanolamine (dioctadec-11-enoyl, n-C18:1) + Diphosphate in the cytosol. 2-acyl-glycerophospho-ethanolamine acyltransferase (n-C18:1), encoded by WP_090562500.1 or WP_090566235.1.
- Sn-Glycero-3-phosphocholine + H2O -> Choline + Glycerol 3-phosphate + H+ in the cytosol. Glycerophosphodiester phosphodiesterase (Glycerophosphocholine) (EC 3.1.4.46), encoded by WP_090560806.1.
- Glycerol 3-phosphate + NAD+ <-> Dihydroxyacetone phosphate + H+ + NADH in the cytosol. Glycerol-3-phosphate dehydrogenase (NAD) (EC 1.1.1.94), encoded by WP_090560433.1 or WP_090562051.1.
- Glycerophosphoserine + H2O -> Glycerol 3-phosphate + H+ + L-Serine in the cytosol. Glycerophosphodiester phosphodiesterase (Glycerophosphoserine) (EC 3.1.4.46), encoded by WP_090560806.1.
- Glycerophosphoglycerol + H2O -> Glycerol + Glycerol 3-phosphate + H+ in the cytosol. Glycerophosphodiester phosphodiesterase (Glycerophosphoglycerol) (EC 3.1.4.46), encoded by WP_090560806.1.
- Sn-Glycero-3-phospho-1-inositol + H2O -> Glycerol 3-phosphate + H+ + Myo-Inositol in the cytosol. Glycerophosphodiester phosphodiesterase (Glycerophosphoinositol) (EC 3.1.4.44), encoded by WP_090560806.1.
- 2-Acyl-sn-glycero-3-phosphoethanolamine (n-C16:0) + H2O -> Sn-Glycero-3-phosphoethanolamine + H+ + Hexadecanoate (n-C16:0) in the cytosol. Lysophospholipase L2 (2-acylglycerophosphoethanolamine, n-C16:0) (EC 3.1.1.5), encoded by WP_090564352.1.
- Sn-Glycero-3-phosphoethanolamine + H2O -> Ethanolamine + Glycerol 3-phosphate + H+ in the cytosol. Glycerophosphodiester phosphodiesterase (Glycerophosphoethanolamine) (EC 3.1.4.46), encoded by WP_090560806.1 or WP_090562649.1.
- 2-Acyl-sn-glycero-3-phosphoethanolamine (n-C18:0) + H2O -> Sn-Glycero-3-phosphoethanolamine + H+ + Octadecanoate (n-C18:0) in the cytosol. Lysophospholipase L2 (2-acylglycerophosphoethanolamine, n-C18:0) (EC 3.1.1.5), encoded by WP_090564352.1.
- H2O + Phosphatidylglycerophosphate (didodecanoyl, n-C12:0) -> Phosphatidylglycerol (didodecanoyl, n-C12:0) + Phosphate in the periplasm. Phosphatidylglycerol phosphate phosphatase (periplasm, n-C14:0) (EC 3.1.3.27), encoded by WP_090560714.1.
- 2 Phosphatidylglycerol (didodecanoyl, n-C12:0) <-> Cardiolipin (tetradodecanoyl, n-C12:0) + Glycerol in the periplasm. Cardiolipin synthase (periplasmic, n-C12:0), encoded by WP_090565907.1 or WP_090565960.1.
- Cardiolipin (tetradodecanoyl, n-C12:0) + H2O -> H+ + 1,2-didodecanoyl-sn-glycerol 3-phosphate + Phosphatidylglycerol (didodecanoyl, n-C12:0) in the periplasm. Cardiolipin hydrolase (periplasm, n-C12:0), no gene assigned.
- H2O + 1,2-didodecanoyl-sn-glycerol 3-phosphate -> 1-dodecanoyl-sn-glycerol 3-phosphate + Dodecanoate (n-C12:0) + H+ in the periplasm. Phospholipase A2 (phosphatidate, n-C12:0) (periplasm) (EC 3.1.1.4), no gene assigned.
- 1-dodecanoyl-sn-glycerol 3-phosphate + H2O -> Dodecanoate (n-C12:0) + Glycerol 3-phosphate + H+ in the periplasm. Lysophospholipase L1 (2-acylglycerophosphotidate, n-C12:0) (periplasm) (EC 3.1.1.5), encoded by WP_090564812.1.
- 2 Phosphatidylglycerol (ditetradecanoyl, n-C14:0) <-> Cardiolipin (tetratetradecanoyl, n-C14:0) + Glycerol in the periplasm. Cardiolipin synthase (periplasmic, n-C14:0), encoded by WP_090565907.1 or WP_090565960.1.
- Cardiolipin (tetratetradecanoyl, n-C14:0) + H2O -> H+ + 1,2-ditetradecanoyl-sn-glycerol 3-phosphate + Phosphatidylglycerol (ditetradecanoyl, n-C14:0) in the periplasm. Cardiolipin hydrolase (periplasm, n-C14:0), no gene assigned.
- H2O + 1,2-ditetradecanoyl-sn-glycerol 3-phosphate -> 1-tetradecanoyl-sn-glycerol 3-phosphate + H+ + Tetradecanoate (n-C14:0) in the periplasm. Phospholipase A2 (phosphatidate, n-C14:0) (periplasm) (EC 3.1.1.4), no gene assigned.
- 1-tetradecanoyl-sn-glycerol 3-phosphate + H2O -> Glycerol 3-phosphate + H+ + Tetradecanoate (n-C14:0) in the periplasm. Lysophospholipase L1 (2-acylglycerophosphotidate, n-C14:0) (periplasm) (EC 3.1.1.5), encoded by WP_090564812.1.
- H2O + Phosphatidylglycerol (ditetradecanoyl, n-C14:0) -> 1-Acyl-sn-glycero-3-phosphoglycerol (n-C14:0) + H+ + Tetradecanoate (n-C14:0) in the periplasm. Phospholipase A2 (phosphatidylglycerol, n-C14:0) (periplasm), no gene assigned.
- 1-Acyl-sn-glycero-3-phosphoglycerol (n-C14:0) + H2O -> Glycerophosphoglycerol + H+ + Tetradecanoate (n-C14:0) in the periplasm. Lysophospholipase L1 (2-acylglycerophosphoglycerol, n-C14:0) (periplasm), encoded by WP_090564812.1.
- 2 Phosphatidylglycerol (ditetradec-7-enoyl, n-C14:1) <-> Cardiolipin (tetratetradec-7-enoyl, n-C14:1) + Glycerol in the periplasm. Cardiolipin synthase (periplasmic, n-C14:1), encoded by WP_090565907.1 or WP_090565960.1.
- Cardiolipin (tetratetradec-7-enoyl, n-C14:1) + H2O -> H+ + 1,2-ditetradec-7-enoyl-sn-glycerol 3-phosphate + Phosphatidylglycerol (ditetradec-7-enoyl, n-C14:1) in the periplasm. Cardiolipin hydrolase (periplasm, n-C14:1), no gene assigned.
- H2O + 1,2-ditetradec-7-enoyl-sn-glycerol 3-phosphate -> 1-tetradec-7-enoyl-sn-glycerol 3-phosphate + H+ + Tetradecenoate (n-C14:1) in the periplasm. Phospholipase A2 (phosphatidate, n-C14:1) (periplasm) (EC 3.1.1.4), no gene assigned.
- 1-tetradec-7-enoyl-sn-glycerol 3-phosphate + H2O -> Glycerol 3-phosphate + H+ + Tetradecenoate (n-C14:1) in the periplasm. Lysophospholipase L1 (2-acylglycerophosphotidate, n-C14:1) (periplasm) (EC 3.1.1.5), encoded by WP_090564812.1.
- 2 Phosphatidylglycerol (dihexadecanoyl, n-C16:0) <-> Cardiolipin (tetrahexadecanoyl, n-C16:0) + Glycerol in the periplasm. Cardiolipin synthase (periplasmic, n-C16:0), encoded by WP_090565907.1 or WP_090565960.1.
- Cardiolipin (tetrahexadecanoyl, n-C16:0) + H2O -> H+ + 1,2-dihexadecanoyl-sn-glycerol 3-phosphate + Phosphatidylglycerol (dihexadecanoyl, n-C16:0) in the periplasm. Cardiolipin hydrolase (periplasm, n-C16:0), no gene assigned.
- H2O + 1,2-dihexadecanoyl-sn-glycerol 3-phosphate -> 1-hexadecanoyl-sn-glycerol 3-phosphate + H+ + Hexadecanoate (n-C16:0) in the periplasm. Phospholipase A2 (phosphatidate, n-C16:0) (periplasm) (EC 3.1.1.4), no gene assigned.
- 1-hexadecanoyl-sn-glycerol 3-phosphate + H2O -> Glycerol 3-phosphate + H+ + Hexadecanoate (n-C16:0) in the periplasm. Lysophospholipase L1 (2-acylglycerophosphotidate, n-C16:0) (periplasm) (EC 3.1.1.5), encoded by WP_090564812.1.
- 2 Phosphatidylglycerol (dihexadec-9-enoyl, n-C16:1) <-> Cardiolipin (tetrahexadec-9-enoyl, n-C16:1) + Glycerol in the periplasm. Cardiolipin synthase (periplasmic, n-C16:1), encoded by WP_090565907.1 or WP_090565960.1.
- Cardiolipin (tetrahexadec-9-enoyl, n-C16:1) + H2O -> H+ + 1,2-dihexadec-9-enoyl-sn-glycerol 3-phosphate + Phosphatidylglycerol (dihexadec-9-enoyl, n-C16:1) in the periplasm. Cardiolipin hydrolase (periplasm, n-C16:1), no gene assigned.
- H2O + 1,2-dihexadec-9-enoyl-sn-glycerol 3-phosphate -> 1-hexadec-9-enoyl-sn-glycerol 3-phosphate + H+ + Hexadecenoate (n-C16:1) in the periplasm. Phospholipase A2 (phosphatidate, n-C16:1) (periplasm), no gene assigned.
- 1-hexadec-9-enoyl-sn-glycerol 3-phosphate + H2O -> Glycerol 3-phosphate + H+ + Hexadecenoate (n-C16:1) in the periplasm. Lysophospholipase L1 (2-acylglycerophosphotidate, n-C16:1) (periplasm), encoded by WP_090564812.1.
- 2 Phosphatidylglycerol (dioctadecanoyl, n-C18:0) <-> Cardiolipin (tetraoctadecanoyl, n-C18:0) + Glycerol in the periplasm. Cardiolipin synthase (periplasmic, n-C18:0), encoded by WP_090565907.1 or WP_090565960.1.
- Cardiolipin (tetraoctadecanoyl, n-C18:0) + H2O -> H+ + 1,2-dioctadecanoyl-sn-glycerol 3-phosphate + Phosphatidylglycerol (dioctadecanoyl, n-C18:0) in the periplasm. Cardiolipin hydrolase (periplasm, n-C18:0), no gene assigned.
- H2O + 1,2-dioctadecanoyl-sn-glycerol 3-phosphate -> 1-octadecanoyl-sn-glycerol 3-phosphate + H+ + Octadecanoate (n-C18:0) in the periplasm. Phospholipase A2 (phosphatidate, n-C18:0) (periplasm) (EC 3.1.1.4), no gene assigned.
- 1-octadecanoyl-sn-glycerol 3-phosphate + H2O -> Glycerol 3-phosphate + H+ + Octadecanoate (n-C18:0) in the periplasm. Lysophospholipase L1 (2-acylglycerophosphotidate, n-C18:0) (periplasm) (EC 3.1.1.5), encoded by WP_090564812.1.
- 2 Phosphatidylglycerol (dioctadec-11-enoyl, n-C18:1) <-> Cardiolipin (tetraoctadec-11-enoyl, n-C18:1) + Glycerol in the periplasm. Cardiolipin synthase (periplasmic, n-C18:1), encoded by WP_090565907.1 or WP_090565960.1.
- Cardiolipin (tetraoctadec-11-enoyl, n-C18:1) + H2O -> H+ + 1,2-dioctadec-11-enoyl-sn-glycerol 3-phosphate + Phosphatidylglycerol (dioctadec-11-enoyl, n-C18:1) in the periplasm. Cardiolipin hydrolase (periplasm, n-C18:1), no gene assigned.
- H2O + 1,2-dioctadec-11-enoyl-sn-glycerol 3-phosphate -> 1-octadec-11-enoyl-sn-glycerol 3-phosphate + H+ + Octadecenoate (n-C18:1) in the periplasm. Phospholipase A2 (phosphatidate, n-C18:1) (periplasm), no gene assigned.
- 1-octadec-11-enoyl-sn-glycerol 3-phosphate + H2O -> Glycerol 3-phosphate + H+ + Octadecenoate (n-C18:1) in the periplasm. Lysophospholipase L1 (2-acylglycerophosphotidate, n-C18:1) (periplasm), encoded by WP_090564812.1.
- H2O + Phosphatidylglycerophosphate (ditetradecanoyl, n-C14:0) -> Phosphatidylglycerol (ditetradecanoyl, n-C14:0) + Phosphate in the periplasm. Phosphatidylglycerol phosphate phosphatase (periplasm, n-C14:0), encoded by WP_090560714.1.
- H2O + Phosphatidylglycerophosphate (ditetradec-7-enoyl, n-C14:1) -> Phosphatidylglycerol (ditetradec-7-enoyl, n-C14:1) + Phosphate in the periplasm. Phosphatidylglycerol phosphate phosphatase (periplasm, n-C14:1), encoded by WP_090560714.1.
- H2O + Phosphatidylglycerophosphate (dihexadecanoyl, n-C16:0) -> Phosphatidylglycerol (dihexadecanoyl, n-C16:0) + Phosphate in the periplasm. Phosphatidylglycerol phosphate phosphatase (periplasm, n-C16:0) (EC 3.1.3.27), encoded by WP_090560714.1.
- H2O + Phosphatidylglycerophosphate (dihexadec-9-enoyl, n-C16:1) -> Phosphatidylglycerol (dihexadec-9-enoyl, n-C16:1) + Phosphate in the periplasm. Phosphatidylglycerol phosphate phosphatase (periplasm, n-C16:1) (EC 3.1.3.27), encoded by WP_090560714.1.
- H2O + Phosphatidylglycerophosphate (dioctadecanoyl, n-C18:0) -> Phosphatidylglycerol (dioctadecanoyl, n-C18:0) + Phosphate in the periplasm. Phosphatidylglycerol phosphate phosphatase (periplasm, n-C18:0) (EC 3.1.3.27), encoded by WP_090560714.1.
- H2O + Phosphatidylglycerophosphate (dioctadec-11-enoyl, n-C18:1) -> Phosphatidylglycerol (dioctadec-11-enoyl, n-C18:1) + Phosphate in the periplasm. Phosphatidylglycerol phosphate phosphatase (periplasm, n-C18:1) (EC 3.1.3.27), encoded by WP_090560714.1.
- H2O + Phosphatidylethanolamine (didodecanoyl, n-C12:0) -> 2-Acyl-sn-glycero-3-phosphoethanolamine (n-C12:0) + Dodecanoate (n-C12:0) + H+ in the periplasm. Phospholipase A1 (phosphatidylethanolamine, n-C12:0) (periplasm), no gene assigned.
- H2O + Phosphatidylethanolamine (ditetradecanoyl, n-C14:0) -> 2-Acyl-sn-glycero-3-phosphoethanolamine (n-C14:0) + H+ + Tetradecanoate (n-C14:0) in the periplasm. Phospholipase A1 (phosphatidylethanolamine, n-C14:0) (periplasm), no gene assigned.
- H2O + Phosphatidylethanolamine (ditetradec-7-enoyl, n-C14:1) -> 2-Acyl-sn-glycero-3-phosphoethanolamine (n-C14:1) + H+ + Tetradecenoate (n-C14:1) in the periplasm. Phospholipase A1 (phosphatidylethanolamine, n-C14:1) (periplasm), no gene assigned.
- H2O + Phosphatidylethanolamine (dihexadec-9enoyl, n-C16:1) -> 2-Acyl-sn-glycero-3-phosphoethanolamine (n-C16:1) + H+ + Hexadecenoate (n-C16:1) in the periplasm. Phospholipase A1 (phosphatidylethanolamine, n-C16:1) (periplasm), no gene assigned.
- H2O + Phosphatidylethanolamine (dioctadec-11-enoyl, n-C18:1) -> 2-Acyl-sn-glycero-3-phosphoethanolamine (n-C18:1) + H+ + Octadecenoate (n-C18:1) in the periplasm. Phospholipase A1 (phosphatidylethanolamine, n-C18:1) (periplasm), no gene assigned.
- H2O + Phosphatidylethanolamine (dihexadecanoyl, n-C16:0) -> 1-Acyl-sn-glycero-3-phosphoethanolamine (n-C16:0) + H+ + Hexadecanoate (n-C16:0) in the periplasm. Phospholipase A2 (phosphatidylethanolamine, n-C16:0) (periplasm), no gene assigned.
- 1-Acyl-sn-glycero-3-phosphoethanolamine (n-C16:0) + H2O -> Sn-Glycero-3-phosphoethanolamine + H+ + Hexadecanoate (n-C16:0) in the periplasm. Lysophospholipase L1 (2-acylglycerophosphoethanolamine, n-C16:0) (periplasm), encoded by WP_090564812.1.
- H2O + Phosphatidylethanolamine (dioctadecanoyl, n-C18:0) -> 1-Acyl-sn-glycero-3-phosphoethanolamine (n-C18:0) + H+ + Octadecanoate (n-C18:0) in the periplasm. Phospholipase A2 (phosphatidylethanolamine, n-C18:0) (periplasm), no gene assigned.
- 1-Acyl-sn-glycero-3-phosphoethanolamine (n-C18:0) + H2O -> Sn-Glycero-3-phosphoethanolamine + H+ + Octadecanoate (n-C18:0) in the periplasm. Lysophospholipase L1 (2-acylglycerophosphoethanolamine, n-C18:0) (periplasm), encoded by WP_090564812.1.